Nitrate reduction (assimilation) in Saccharopolyspora hirsuta

Class: Nitrogen metabolism. Proteins placed by automatic annotation (unreviewed entries).

Member: assimilatory sulfite reductase (ferredoxin) (EC 1.8.7.1). Genes: nirB (F1721_12555, A0A5M7C1Z3)
  hydrogen sulfide + 6 oxidized [2Fe-2S]-[ferredoxin] + 3 H2O = sulfite + 6 reduced [2Fe-2S]-[ferredoxin] + 7 H(+) [RHEA:23132]
